Purine catabolism in Bacteroides fragilis ERR2221134
Subsystem of AGORA2 Bacteroides fragilis ERR2221134, a genome-scale metabolic model of Bacteroides fragilis ERR2221134, version 2.01. It holds 8 reactions and 9 genes.

- 5-amino-1-(5-phospho-D-ribosyl)imidazole-4-carboxylate + H+ -> 5-amino-1-(5-phospho-D-ribosyl)imidazole + CO2 in the cytosol. 5aizc decarboxylase (EC 4.1.1.21), encoded by (ERR2221134.contigs.RAST.CDS.388 and unknown gene) or ERR2221134.contigs.RAST.CDS.388.
- H2O + IMP -> Inosine + phosphate in the cytosol. 5-Nucleotidase (IMP) (EC 3.1.3.5, 3.1.3.99), encoded by ERR2221134.contigs.RAST.CDS.3512 or ERR2221134.contigs.RAST.CDS.813 or ERR2221134.contigs.RAST.CDS.3513 or ERR2221134.contigs.RAST.CDS.3685.
- Inosine + phosphate <-> Hypoxanthine + alpha-D-Ribose 1-phosphate in the cytosol. Purine-Nucleoside Phosphorylase (Inosine) (EC 2.4.2.1, 2.4.2.15), encoded by ERR2221134.contigs.RAST.CDS.2910 or ERR2221134.contigs.RAST.CDS.892.
- Deoxyinosine + phosphate <-> 2-Deoxy-D-ribose 1-phosphate + Hypoxanthine in the cytosol. Purine-Nucleoside Phosphorylase (Deoxyinosine) (EC 2.4.2.1, 2.4.2.4), encoded by ERR2221134.contigs.RAST.CDS.2910 or ERR2221134.contigs.RAST.CDS.892.
- 2-deoxyadenosine + phosphate <-> 2-Deoxy-D-ribose 1-phosphate + Adenine in the cytosol. Purine-Nucleoside Phosphorylase (Deoxyadenosine) (EC 2.4.2.1), encoded by ERR2221134.contigs.RAST.CDS.2910 or ERR2221134.contigs.RAST.CDS.892.
- Deoxyguanosine + phosphate <-> 2-Deoxy-D-ribose 1-phosphate + Guanine in the cytosol. Purine-Nucleoside Phosphorylase (Deoxyguanosine) (EC 2.4.2.1, 2.4.2.4), encoded by ERR2221134.contigs.RAST.CDS.892 or ERR2221134.contigs.RAST.CDS.2910.
- Guanosine + phosphate <-> Guanine + alpha-D-Ribose 1-phosphate in the cytosol. Purine-Nucleoside Phosphorylase (Guanosine) (EC 2.4.2.1, 2.4.2.15), encoded by ERR2221134.contigs.RAST.CDS.2910 or ERR2221134.contigs.RAST.CDS.892.
- Diphosphate + Xanthosine 5-phosphate <-> 5-Phospho-alpha-D-ribose 1-diphosphate + Xanthine in the cytosol. Xanthine phosphoribosyltransferase, reversible (EC 2.4.2.22, 2.4.2.8), encoded by ERR2221134.contigs.RAST.CDS.945 or ERR2221134.contigs.RAST.CDS.1117.